Pyrimidine metabolism - Pigmentiphaga aceris
KEGG pathway pacr00240
Organism: Pigmentiphaga aceris (Prokaryotes > Bacteria > Betaproteobacteria > Pigmentiphaga)
Derived from the reference map by orthology, which does not show that the pathway is active here.
Class: Metabolism > Nucleotide metabolism

Pyrimidine deoxyribonucleotide biosynthesis, UDP => dTTP (module M00938, complete in this genome):
(1) UDP => dUDP. dUDP + Thioredoxin disulfide + H2O <=> Thioredoxin + UDP (R02018, EC 1.17.4.1). Catalysed by ribonucleoside-diphosphate reductase alpha chain: FXN63_03880, nrdE (FXN63_23180); ribonucleoside-diphosphate reductase beta chain: FXN63_03875, nrdF (FXN63_23175).
(2) dUDP <=> dUTP. ATP + dUDP <=> ADP + dUTP (R02331, EC 2.7.4.6). Catalysed by nucleoside-diphosphate kinase: FXN63_09150.
(3) dUTP => dUMP. dUTP + H2O <=> dUMP + Diphosphate (R02100, EC 3.6.1.23). Catalysed by dUTP diphosphatase: FXN63_16670.
(4) dUMP => dTMP. dUMP + 5,10-Methylenetetrahydrofolate <=> Dihydrofolate + dTMP (R02101, EC 2.1.1.45). Catalysed by thymidylate synthase: FXN63_22575.
(5) dTMP => dTDP. ATP + dTMP <=> ADP + dTDP (R02094, EC 2.7.4.9). Catalysed by dTMP kinase: FXN63_13910.
(6) dTDP <=> dTTP. ATP + dTDP <=> ADP + dTTP (R02093, EC 2.7.4.6). Catalysed by nucleoside-diphosphate kinase: FXN63_09150.

Pyrimidine ribonucleotide biosynthesis, UMP => UDP/UTP,CDP/CTP (module M00052, complete in this genome):
(1) UMP <=> UDP. ATP + UMP <=> ADP + UDP (R00158, EC 2.7.4.22). Catalysed by uridylate kinase: FXN63_10745.
(2) UDP <=> UTP. ATP + UDP <=> ADP + UTP (R00156, EC 2.7.4.6). Catalysed by nucleoside-diphosphate kinase: FXN63_09150.
(3) UTP => CTP. ATP + UTP + Ammonia <=> ADP + Orthophosphate + CTP (R00571, EC 6.3.4.2). Catalysed by CTP synthase: FXN63_07735. Alternatively: ATP + UTP + L-Glutamine + H2O <=> ADP + Orthophosphate + CTP + L-Glutamate (R00573, EC 6.3.4.2). Catalysed by CTP synthase: FXN63_07735.
(4) CTP <=> CDP. ATP + CDP <=> ADP + CTP (R00570, EC 2.7.4.6). Catalysed by nucleoside-diphosphate kinase: FXN63_09150.

Deoxyribonucleotide biosynthesis, ADP/GDP/CDP/UDP => dATP/dGTP/dCTP/dUTP (module M00053, complete in this genome):
(1) ADP => dADP. dADP + Thioredoxin disulfide + H2O <=> Thioredoxin + ADP (R02017, EC 1.17.4.1). Catalysed by ribonucleoside-diphosphate reductase alpha chain: FXN63_03880, nrdE; ribonucleoside-diphosphate reductase beta chain: FXN63_03875, nrdF.
(2) dADP => dATP. ATP + dADP <=> ADP + dATP (R01137, EC 2.7.4.6). Catalysed by nucleoside-diphosphate kinase: FXN63_09150.
(3) New starting compound: GDP => dGDP. dGDP + Thioredoxin disulfide + H2O <=> GDP + Thioredoxin (R02019, EC 1.17.4.1). Catalysed by ribonucleoside-diphosphate reductase alpha chain: FXN63_03880, nrdE; ribonucleoside-diphosphate reductase beta chain: FXN63_03875, nrdF.
(4) dGDP => dGTP. ATP + dGDP <=> ADP + dGTP (R01857, EC 2.7.4.6). Catalysed by nucleoside-diphosphate kinase: FXN63_09150.
(5) New starting compound: CDP => dCDP. dCDP + Thioredoxin disulfide + H2O <=> Thioredoxin + CDP (R02024, EC 1.17.4.1). Catalysed by ribonucleoside-diphosphate reductase alpha chain: FXN63_03880, nrdE; ribonucleoside-diphosphate reductase beta chain: FXN63_03875, nrdF.
(6) dCDP <=> dCTP. ATP + dCDP <=> ADP + dCTP (R02326, EC 2.7.4.6). Catalysed by nucleoside-diphosphate kinase: FXN63_09150.
(7) New starting compound: UDP => dUDP. Reaction R02018 (FXN63_03880, nrdE, FXN63_03875, nrdF), as in step 1 of module M00938.
(8) dUDP <=> dUTP. Reaction R02331 (FXN63_09150), as in step 2 of module M00938.

De novo pyrimidine biosynthesis, glutamine (+ PRPP) => UMP (module M00051, partly present):
(1) L-Glutamine => Carbamoyl phosphate. 2 ATP + L-Glutamine + HCO3- + H2O <=> 2 ADP + Orthophosphate + L-Glutamate + Carbamoyl phosphate (R00575, EC 6.3.5.5). Catalysed by carbamoyl-phosphate synthase large subunit: carB (FXN63_06565); carbamoyl-phosphate synthase small subunit: carA (FXN63_06560).
(2) Carbamoyl phosphate => N-Carbamoyl-L-aspartate. Carbamoyl phosphate + L-Aspartate <=> Orthophosphate + N-Carbamoyl-L-aspartate (R01397, EC 2.1.3.2). Catalysed by aspartate carbamoyltransferase catalytic subunit: FXN63_12475, FXN63_23255.
(3) N-Carbamoyl-L-aspartate <=> (S)-Dihydroorotate. (S)-Dihydroorotate + H2O <=> N-Carbamoyl-L-aspartate (R01993, EC 3.5.2.3). Catalysed by dihydroorotase: pyrC (FXN63_03605), FXN63_23250.
(4) (S)-Dihydroorotate <=> Orotate. (S)-Dihydroorotate + Quinone <=> Orotate + Hydroquinone (R01868, EC 1.3.5.2). Catalysed by dihydroorotate dehydrogenase: FXN63_15170.
(5) Orotate + 5-Phospho-alpha-D-ribose 1-diphosphate <=> Orotidine 5'-phosphate. Orotidine 5'-phosphate + Diphosphate <=> Orotate + 5-Phospho-alpha-D-ribose 1-diphosphate (R01870, EC 2.4.2.10). Catalysed by orotate phosphoribosyltransferase: FXN63_17505, pyrE (FXN63_26140).
(6) Orotidine 5'-phosphate => UMP. Orotidine 5'-phosphate <=> UMP + CO2 (R00965, EC 4.1.1.23). Catalysed by orotidine-5'-phosphate decarboxylase: pyrF (FXN63_04275).

Pyrimidine degradation, uracil => beta-alanine, thymine => 3-aminoisobutanoate (module M00046, partly present):
(1) Uracil <=> 5,6-Dihydrouracil. Reaction R00978 or R00977. No gene is listed for this step.
(2) 5,6-Dihydrouracil <=> 3-Ureidopropionate. 5,6-Dihydrouracil + H2O <=> 3-Ureidopropionate (R02269, EC 3.5.2.2). Catalysed by dihydropyrimidinase: hydA (FXN63_03960), hydA (FXN63_08555), FXN63_13580.
(3) 3-Ureidopropionate => beta-Alanine. 3-Ureidopropionate + H2O <=> beta-Alanine + CO2 + Ammonia (R00905, EC 3.5.1.6). Catalysed by beta-ureidopropionase / N-carbamoyl-L-amino-acid hydrolase: FXN63_17500, FXN63_18130, FXN63_22625.
(4) New starting compound: Thymine <=> (R)-5,6-Dihydrothymine. Reaction R01415 or R11026. No gene is listed for this step.
(5) (R)-5,6-Dihydrothymine <=> (R)-3-Ureidoisobutyrate. (R)-5,6-Dihydrothymine + H2O <=> (R)-3-Ureidoisobutyrate (R03055, EC 3.5.2.2). Catalysed by dihydropyrimidinase: hydA, FXN63_13580.
(6) (R)-3-Ureidoisobutyrate => (R)-3-Amino-2-methylpropanoate. (R)-3-Ureidoisobutyrate + H2O <=> (R)-3-Amino-2-methylpropanoate + CO2 + Ammonia (R04666, EC 3.5.1.6). Catalysed by beta-ureidopropionase / N-carbamoyl-L-amino-acid hydrolase: FXN63_17500, FXN63_18130, FXN63_22625.

Further reactions:
Uracil => (Z)-3-Ureidoacrylate peracid. Uracil + Reduced FMN + Oxygen <=> (Z)-3-Ureidoacrylate peracid + FMN (R09936, EC 1.14.99.46). Catalysed by flavin reductase: FXN63_00450.
Uracil => UMP. UMP + Diphosphate <=> Uracil + 5-Phospho-alpha-D-ribose 1-diphosphate (R00966, EC 2.4.2.9). Catalysed by uracil phosphoribosyltransferase: FXN63_17180; pyrimidine operon attenuation protein / uracil phosphoribosyltransferase: pyrR (FXN63_23260).
UMP => Uridine. UMP + H2O <=> Uridine + Orthophosphate (R00963, EC 3.1.3.5). Catalysed by 5'/3'-nucleotidase: surE (FXN63_09100); 5'-nucleotidase / UDP-sugar diphosphatase: FXN63_23530.
dUMP => dUDP. ATP + dUMP <=> ADP + dUDP (R02098, EC 2.7.4.9). Catalysed by dTMP kinase: FXN63_13910.
dUMP => Deoxyuridine. dUMP + H2O <=> Deoxyuridine + Orthophosphate (R02102, EC 3.1.3.5). Catalysed by 5'/3'-nucleotidase: surE; 5'-nucleotidase / UDP-sugar diphosphatase: FXN63_23530.
dTMP => Thymidine. dTMP + H2O <=> Thymidine + Orthophosphate (R01569, EC 3.1.3.5). Catalysed by 5'/3'-nucleotidase: surE; 5'-nucleotidase / UDP-sugar diphosphatase: FXN63_23530.
dTTP => dTMP. dTTP + H2O <=> dTMP + Diphosphate (R11323, EC 3.6.1.-). Catalysed by nucleoside triphosphate pyrophosphatase: FXN63_17285.
UTP => UMP. UTP + H2O <=> UMP + Diphosphate (R00662, EC 3.6.1.-). Catalysed by nucleoside triphosphate pyrophosphatase: FXN63_17285; UTP pyrophosphatase: FXN63_15660.
CTP => CMP. CTP + H2O <=> CMP + Diphosphate (R00515, EC 3.6.1.-). Catalysed by nucleoside triphosphate pyrophosphatase: FXN63_17285.
Cytosine => Uracil. Cytosine + H2O <=> Uracil + Ammonia (R00974, EC 3.5.4.1). Catalysed by cytosine/creatinine deaminase: FXN63_17175.
CMP => Cytidine. CMP + H2O <=> Cytidine + Orthophosphate (R00511, EC 3.1.3.5). Catalysed by 5'/3'-nucleotidase: surE; 5'-nucleotidase / UDP-sugar diphosphatase: FXN63_23530.
CMP <=> CDP. ATP + CMP <=> ADP + CDP (R00512, EC 2.7.4.25). Catalysed by CMP/dCMP kinase: FXN63_06030.
dCMP => Deoxycytidine. dCMP + H2O <=> Deoxycytidine + Orthophosphate (R01664, EC 3.1.3.5). Catalysed by 5'/3'-nucleotidase: surE; 5'-nucleotidase / UDP-sugar diphosphatase: FXN63_23530.
dCMP <=> dCDP. ATP + dCMP <=> ADP + dCDP (R01665, EC 2.7.4.25). Catalysed by CMP/dCMP kinase: FXN63_06030.
2'-Deoxy-5-hydroxymethylcytidine-5'-diphosphate => 2'-Deoxy-5-hydroxymethylcytidine-5'-triphosphate. 2'-Deoxy-5-hydroxymethylcytidine-5'-diphosphate + ATP <=> 2'-Deoxy-5-hydroxymethylcytidine-5'-triphosphate + ADP (R00139, EC 2.7.4.6). Catalysed by nucleoside-diphosphate kinase: FXN63_09150.
dCTP => dUTP. dCTP + H2O <=> dUTP + Ammonia (R02325, EC 3.5.4.13). Catalysed by dCTP deaminase: FXN63_22675.
5-Methylcytosine => Thymine. 5-Methylcytosine + H2O <=> Thymine + Ammonia (R01411, EC 3.5.4.1). Catalysed by cytosine/creatinine deaminase: FXN63_17175.
2',3'-Cyclic UMP => 3'-UMP. 2',3'-Cyclic UMP + H2O <=> 3'-UMP (R03538, EC 3.1.4.16). Catalysed by 2',3'-cyclic-nucleotide 2'-phosphodiesterase / 3'-nucleotidase: FXN63_01875.
3'-UMP => Uridine. 3'-UMP + H2O <=> Uridine + Orthophosphate (R01877, EC 3.1.3.6). Catalysed by 2',3'-cyclic-nucleotide 2'-phosphodiesterase / 3'-nucleotidase: FXN63_01875; 5'/3'-nucleotidase: surE.
2',3'-Cyclic CMP => 3'-CMP. 2',3'-Cyclic CMP + H2O <=> 3'-CMP (R03929, EC 3.1.4.16). Catalysed by 2',3'-cyclic-nucleotide 2'-phosphodiesterase / 3'-nucleotidase: FXN63_01875.
3'-CMP => Cytidine. 3'-CMP + H2O <=> Cytidine + Orthophosphate (R02370, EC 3.1.3.6). Catalysed by 2',3'-cyclic-nucleotide 2'-phosphodiesterase / 3'-nucleotidase: FXN63_01875; 5'/3'-nucleotidase: surE.

Modules complete in this genome:
Pyrimidine ribonucleotide biosynthesis, UMP => UDP/UTP,CDP/CTP (M00052)
Deoxyribonucleotide biosynthesis, ADP/GDP/CDP/UDP => dATP/dGTP/dCTP/dUTP (M00053)
Pyrimidine deoxyribonucleotide biosynthesis, UDP => dTTP (M00938)
